Organism: Paracoccus sanguinis. Proteins placed by automatic annotation (unreviewed entries).

Member: aldose 1-epimerase (EC 5.1.3.3). Genes: SAMN05444276_102719 (A0A1H2Y303)
  alpha-D-glucose = beta-D-glucose [RHEA:10264]

Pathway: hexose metabolism (carbohydrate metabolism) in Paracoccus sanguinis.
